Organism: Rattus norvegicus (translated from human by orthology)
Evidence: text mining, prediction, high-throughput screens or automatic expansion of pathway diagrams; not curated as such by hand

Text-mined or predicted regulation:
- Foxa1 regulates transcription of [this gene product] [ARACNe-GTEx, ENCODE-proximal, PAZAR, DoRothEA confidence D; PMID 21572391]
- Transcription factors without a cited paper, each regulates transcription of [this gene product]: A0A8I5ZMQ8, E2f4, Egr1, Esr1, Fos, Gata3, Prdm14, Tfap2c [PAZAR, DoRothEA confidence D]; A6HL66, Etv1, Ncoa2 [ReMap, DoRothEA confidence D]; A6K7B1 [ENCODE-proximal]; Ascl1 [HOCOMOCO, ReMap, DoRothEA confidence C]; Runx1 [ARACNe-GTEx, PAZAR, DoRothEA confidence D]

Target: Golm1
Identifier: A0A8I5ZPY1